Anaplerotic Reactions in Cellulomonas bogoriensis 69B4 DSM 16987
Subsystem of EMBL GEMs Cellulomonas bogoriensis 69B4 DSM 16987, a genome-scale metabolic model of Cellulomonas bogoriensis 69B4 DSM 16987. It holds 4 reactions and 4 genes.
The model file names no subsystems; reactions are grouped by the subsystem or pathway that their identifiers have in BiGG, VMH, KEGG or MetaCyc, so a group may be only a fragment of its pathway.

1. Malate synthase (MALS), EC 2.3.3.9
   Acetyl-CoA + Glyoxylate + H2O → CoA + H+ + L-Malate  (cytosol)

2. Inorganic diphosphatase (PPA), EC 3.6.1.1
   H2O + Diphosphate → H+ + 2 Phosphate  (cytosol)
   Genes: WP_035059115.1 or WP_035059249.1 or WP_035062418.1

3. Inorganic triphosphatase (PPA2), EC 3.6.1.25
   H2O + Inorganic triphosphate → H+ + Phosphate + Diphosphate  (cytosol)
   Genes: WP_035059115.1 or WP_035059249.1

4. Phosphoenolpyruvate carboxylase (PPC), EC 4.1.1.31
   CO2 + H2O + Phosphoenolpyruvate → H+ + Oxaloacetate + Phosphate  (cytosol)
   Genes: WP_084136639.1